One subsystem of EMBL GEMs Thermosynechococcus elongatus BP 1, a genome-scale metabolic model of Thermosynechococcus elongatus BP 1: 8 reactions and 7 genes.
The model file names no subsystems; reactions are grouped by the subsystem or pathway that their identifiers have in BiGG, VMH, KEGG or MetaCyc, so a group may be only a fragment of its pathway.

1. Adenosylhomocysteinase, EC 3.3.1.1
   S-Adenosyl-L-homocysteine + H2O ⇌ Adenosine + L-Homocysteine  (cytosol)
   Genes: NP_683180.1

2. Methionine synthase, EC 2.1.1.13
   5-Methyltetrahydrofolate + L-Homocysteine → H+ + L-Methionine + 5,6,7,8-Tetrahydrofolate  (cytosol)
   Genes: NP_681818.1 or NP_681881.1

3. Methionine adenosyltransferase, EC 2.5.1.6
   ATP + H2O + L-Methionine → S-Adenosyl-L-methionine + Phosphate + Diphosphate  (cytosol)
   Genes: NP_681768.1

4. Cytosine 5 methyltransferase, EC 2.1.1.37
   S-Adenosyl-L-methionine + Cytosine ⇌ S-Adenosyl-L-homocysteine + H+ + 5-Methylcytosine  (cytosol)

5. Methionine oxidation (spontaneous)
   Hydrogen peroxide + L-Methionine → H2O + L-Methionine Sulfoxide  (cytosol)
   Genes: none (spontaneous)

6. L-methionine-S-oxide reductase, EC 1.8.4.14
   L-Methionine Sulfoxide + Reduced thioredoxin → H2O + L-Methionine + Oxidized thioredoxin  (cytosol)
   Genes: NP_682004.1 or (NP_681675.1 and NP_682877.1)

7. Methionine oxidation 2 (spontaneous)
   Hydrogen peroxide + L-Methionine → H2O + L-methionine-R-sulfoxide  (cytosol)
   Genes: none (spontaneous)

8. L-methionine-R-sulfoxide reductase, EC 1.8.4.14
   L-methionine-R-sulfoxide + Reduced thioredoxin → H2O + L-Methionine + Oxidized thioredoxin  (cytosol)
   Genes: NP_682004.1 or (NP_682004.1 and NP_682877.1)

Subsystem: Methionine Metabolism